Organism: Haematospirillum jordaniae. Proteins placed by automatic annotation (unreviewed entries).

Member: phosphatidylglycerol--prolipoprotein diacylglyceryl transferase (EC 2.5.1.145). Genes: lgt (AY555_04865, A0A143DDK5)
  L-cysteinyl-[prolipoprotein] + a 1,2-diacyl-sn-glycero-3-phospho-(1'-sn-glycerol) = an S-1,2-diacyl-sn-glyceryl-L-cysteinyl-[prolipoprotein] + sn-glycerol 1-phosphate + H(+) [RHEA:56712]

Pathway: lipoprotein biosynthesis (diacylglyceryl transfer) (protein modification) in Haematospirillum jordaniae.
